A KEGG organism pathway
Organism: Herbaspirillum hiltneri (Prokaryotes > Bacteria > Betaproteobacteria > Herbaspirillum)
Genes are placed on KEGG's reference pathway by orthology. The organism may not use every step.

[Reaction sequence 1]
1) Phosphoenolpyruvate + D-Erythrose 4-phosphate => 2-Dehydro-3-deoxy-D-arabino-heptonate 7-phosphate. Phosphoenolpyruvate + D-Erythrose 4-phosphate + H2O <=> 2-Dehydro-3-deoxy-D-arabino-heptonate 7-phosphate + Orthophosphate (R01826, EC 2.5.1.54). Catalysed by 3-deoxy-7-phosphoheptulonate synthase: F506_18605.
2) 2-Dehydro-3-deoxy-D-arabino-heptonate 7-phosphate => 3-Dehydroquinate. 2-Dehydro-3-deoxy-D-arabino-heptonate 7-phosphate <=> 3-Dehydroquinate + Orthophosphate (R03083, EC 4.2.3.4). Catalysed by shikimate kinase / 3-dehydroquinate synthase: F506_03250.
3) 3-Dehydroquinate <=> 3-Dehydroshikimate. 3-Dehydroquinate <=> 3-Dehydroshikimate + H2O (R03084, EC 4.2.1.10). Catalysed by 3-dehydroquinate dehydratase II: F506_00795.
4) 3-Dehydroshikimate <=> Shikimate. Shikimate + NADP+ <=> 3-Dehydroshikimate + NADPH + H+ (R02413, EC 1.1.1.25). Catalysed by shikimate dehydrogenase: aroE (F506_00835).
5) Shikimate => Shikimate 3-phosphate. ATP + Shikimate <=> ADP + Shikimate 3-phosphate (R02412, EC 2.7.1.71). Catalysed by shikimate kinase / 3-dehydroquinate synthase: F506_03250.
6) Shikimate 3-phosphate <=> 5-O-(1-Carboxyvinyl)-3-phosphoshikimate. Phosphoenolpyruvate + Shikimate 3-phosphate <=> Orthophosphate + 5-O-(1-Carboxyvinyl)-3-phosphoshikimate (R03460, EC 2.5.1.19). Catalysed by 3-phosphoshikimate 1-carboxyvinyltransferase: F506_21040.
7) 5-O-(1-Carboxyvinyl)-3-phosphoshikimate => Chorismate. 5-O-(1-Carboxyvinyl)-3-phosphoshikimate <=> Chorismate + Orthophosphate (R01714, EC 4.2.3.5). Catalysed by chorismate synthase: F506_08610.

[Reaction sequence 2]
1) Chorismate => Anthranilate. Chorismate + Ammonia <=> Anthranilate + Pyruvate + H2O (R00985, EC 4.1.3.27). Catalysed by anthranilate synthase component I: F506_01945; anthranilate synthase component II: F506_01940. Alternatively: Chorismate + L-Glutamine <=> Anthranilate + Pyruvate + L-Glutamate (R00986, EC 4.1.3.27). Catalysed by anthranilate synthase component I: F506_01945; anthranilate synthase component II: F506_01940.
2) Anthranilate <=> N-(5-Phospho-D-ribosyl)anthranilate. N-(5-Phospho-D-ribosyl)anthranilate + Diphosphate <=> Anthranilate + 5-Phospho-alpha-D-ribose 1-diphosphate (R01073, EC 2.4.2.18). Catalysed by anthranilate phosphoribosyltransferase: trpD (F506_01935).
3) N-(5-Phospho-D-ribosyl)anthranilate <=> 1-(2-Carboxyphenylamino)-1-deoxy-D-ribulose 5-phosphate (R03509, EC 5.3.1.24). Catalysed by phosphoribosylanthranilate isomerase: F506_08655.
4) 1-(2-Carboxyphenylamino)-1-deoxy-D-ribulose 5-phosphate <=> Indoleglycerol phosphate. 1-(2-Carboxyphenylamino)-1-deoxy-D-ribulose 5-phosphate <=> Indoleglycerol phosphate + CO2 + H2O (R03508, EC 4.1.1.48). Catalysed by indole-3-glycerol phosphate synthase: trpC (F506_01925).
5) Indoleglycerol phosphate <=> L-Tryptophan. L-Serine + Indoleglycerol phosphate <=> L-Tryptophan + D-Glyceraldehyde 3-phosphate + H2O (R02722, EC 4.2.1.20). Catalysed by tryptophan synthase alpha chain: F506_08665; tryptophan synthase beta chain: F506_08660.

[Reaction sequence 3]
1) Chorismate <=> Prephenate (R01715, EC 5.4.99.5). Catalysed by chorismate mutase: F506_14285; chorismate mutase / prephenate dehydratase: F506_21055.
2) Prephenate => Phenylpyruvate. Prephenate <=> Phenylpyruvate + H2O + CO2 (R01373, EC 4.2.1.51, 4.2.1.91). Catalysed by cyclohexadienyl dehydratase: F506_03795; chorismate mutase / prephenate dehydratase: F506_21055.
3) Phenylpyruvate <=> L-Phenylalanine. L-Phenylalanine + 2-Oxoglutarate <=> Phenylpyruvate + L-Glutamate (R00694, EC 2.6.1.57, 2.6.1.9). Catalysed by histidinol-phosphate aminotransferase: F506_03565, F506_19275, F506_21050; aromatic-amino-acid transaminase: F506_10105.

[Reaction sequence 4]
1) Chorismate <=> Prephenate. Reaction R01715 (F506_14285, F506_21055), as in step 1 of reaction sequence 3.
2) Prephenate <=> 3-(4-Hydroxyphenyl)pyruvate. Prephenate + NAD+ <=> 3-(4-Hydroxyphenyl)pyruvate + CO2 + NADH + H+ (R01728, EC 1.3.1.12). Catalysed by prephenate dehydrogenase: F506_21045.
3) 3-(4-Hydroxyphenyl)pyruvate <=> L-Tyrosine. L-Tyrosine + 2-Oxoglutarate <=> 3-(4-Hydroxyphenyl)pyruvate + L-Glutamate (R00734, EC 2.6.1.57, 2.6.1.9). Catalysed by histidinol-phosphate aminotransferase: F506_03565, F506_19275, F506_21050; aromatic-amino-acid transaminase: F506_10105.

[Further reactions]
Prephenate => L-Arogenate. Oxaloacetate + L-Arogenate <=> L-Aspartate + Prephenate (R01731, EC 2.6.1.57). Catalysed by aromatic-amino-acid transaminase: F506_10105.
L-Arogenate => L-Phenylalanine. L-Arogenate <=> L-Phenylalanine + H2O + CO2 (R00691, EC 4.2.1.51, 4.2.1.91). Catalysed by cyclohexadienyl dehydratase: F506_03795; chorismate mutase / prephenate dehydratase: F506_21055.
Indoleglycerol phosphate <=> Indole. Indoleglycerol phosphate <=> Indole + D-Glyceraldehyde 3-phosphate (R02340, EC 4.2.1.20). Catalysed by tryptophan synthase alpha chain: F506_08665; tryptophan synthase beta chain: F506_08660.
Indole => L-Tryptophan. L-Serine + Indole <=> L-Tryptophan + H2O (R00674, EC 4.2.1.20). Catalysed by tryptophan synthase alpha chain: F506_08665; tryptophan synthase beta chain: F506_08660.
L-Phenylalanine => L-Tyrosine. Tetrahydrobiopterin + L-Phenylalanine + Oxygen <=> Dihydrobiopterin + L-Tyrosine + H2O (R01795, EC 1.14.16.1). Catalysed by phenylalanine-4-hydroxylase: F506_03010.

The pathway described above: Phenylalanine, tyrosine and tryptophan biosynthesis - Herbaspirillum hiltneri
KEGG pathway hht00400
Class: Metabolism > Amino acid metabolism

[Modules complete in this genome]
Shikimate pathway, phosphoenolpyruvate + erythrose-4P => chorismate (M00022)
Tryptophan biosynthesis, chorismate => tryptophan (M00023)
Phenylalanine biosynthesis, chorismate => phenylpyruvate => phenylalanine (M00024)
Tyrosine biosynthesis, chorismate => HPP => tyrosine (M00025)
